Organism: Mus musculus (translated from human by orthology)
Evidence: text mining, prediction, high-throughput screens or automatic expansion of pathway diagrams; not curated as such by hand

Text-mined or predicted regulation:
Transcription factors without a cited paper, each regulates transcription of [this gene product]: Cebpa, Ctcf, Fos, Hnf4a [PAZAR, DoRothEA confidence D]; Cebpg, Hhex, Mybl2 [ReMap, DoRothEA confidence D]; Foxa1, Foxa2, Tcf4 [ENCODE-proximal]

Target: Slc17a2
Identifier: Q5SZA1
Protein name: Sodium-dependent phosphate transport protein 3